# MAPK signaling pathway - yeast - Nakaseomyces glabratus
KEGG pathway cgr04011
Organism: Nakaseomyces glabratus (Eukaryotes > Fungi > Ascomycetes > Saccharomycetes)
The steps and any description are KEGG's general ones. This genome's genes are matched to them by orthology.
Class: Environmental Information Processing > Signal transduction

Interactions and regulation (reference wiring, genes placed by orthology):
* Key: -> activation, -| inhibition, => induced expression, =| repressed expression, --- binding, -+- dissociation, ..> indirect effect, -/- lost interaction, ... state change.
* GVI51_H02915 -> STE2
* STE2 -> GPA1
* GPA1 -+- the complex of GVI51_M09163 + GVI51_L02541
* the complex of GVI51_M09163 + GVI51_L02541 -> GVI51_I05929; the complex of STE20/GVI51_M10131 + GVI51_M03641
* GVI51_I05929 --- GVI51_M11935
* GVI51_M11935 -> GVI51_F04895
* GVI51_F04895 -> the complex of STE20/GVI51_M10131 + GVI51_M03641; GVI51_J08085
* GVI51_G05973/GVI51_J05753 -| STE2; STE3 (phosphorylation)
* STE3 -> GPA1
* GVI51_K02101 -| STE2; STE3 (ubiquitination)
* SST2 -| GPA1
* GVI51_A02893/GVI51_K10153 -| GVI51_F04895
* GVI51_J06853 -| GVI51_F04895
* GVI51_M05291 --- GVI51_F04895; the complex of STE20/GVI51_M10131 + GVI51_M03641; GVI51_M11935
* STE20/GVI51_M10131 -> STE11 (phosphorylation)
* STE11 -> GVI51_I03223 (phosphorylation)
* GVI51_I03223 -> GVI51_J04125/GVI51_K04015 (phosphorylation)
* GVI51_J04125/GVI51_K04015 -> GVI51_J08085; GVI51_H01903/STE12; GVI51_I05929 (phosphorylation)
* GVI51_I05929 -| the complex of GVI51_I05621 + GVI51_H07447
* GVI51_H01903/STE12 --- GVI51_F05841/MCM1
* GVI51_H01903/STE12 => GVI51_B00825
* STE50 --- STE11
* GVI51_J03091/GVI51_L02629 -| GVI51_J04125/GVI51_K04015 (dephosphorylation)
* GVI51_G01177 -| GVI51_J04125/GVI51_K04015 (dephosphorylation)
* MFA2 -> STE3
* SLG1 -> ROM2
* ROM2 -> RHO1
* RHO1 -> GVI51_M09317; the complex of BNR1 + GVI51_J08085
* GVI51_G00715/GVI51_J00143 -> ROM2
* GVI51_J04587 -> RHO1
* BEM2 -| RHO1
* SAC7 -| RHO1
* GVI51_F04895 -> the complex of GVI51_M03641 + STE20/GVI51_M10131
* GVI51_F04895 --- STE50
* the complex of GVI51_M03641 + STE20/GVI51_M10131 -> STE11 (phosphorylation)
* GVI51_F04895 -> STE20/GVI51_M10131
* STE50 -> STE11

Genes:
* GVI51_H02915 (2888712): MFalpha [K11234]
* MFA2 (9487971): MFA2 [K11235]
* STE2 (2889985): STE2 [K11213]
* STE3 (2891260): STE3 [K04627]
* GVI51_G05973 (2888387): uncharacterized protein [K02218; EC 2.7.11.1]
* GVI51_J05753 (2889773): uncharacterized protein [K02218; EC 2.7.11.1]
* GVI51_K02101 (2890300): uncharacterized protein [K10591; EC 2.3.2.26]
* GPA1 (2887920): GPA1 [K19860]
* GVI51_L02541 (2890864): uncharacterized protein [K04536]
* GVI51_M09163 (2891308): uncharacterized protein [K07973]
* SST2 (2888586): SST2 [K19838]
* GVI51_M11935 (2891257): uncharacterized protein [K11236]
* GVI51_F04895 (2887791): uncharacterized protein [K04393]
* GVI51_A02893 (2886343): uncharacterized protein [K19839]
* GVI51_K10153 (2890118): uncharacterized protein [K19839]
* GVI51_J06853 (2889629): uncharacterized protein [K19840]
* GVI51_M05291 (2891626): uncharacterized protein [K11237]
* STE20 (2890268): STE20 [K04409; EC 2.7.11.1]
* GVI51_M10131 (2891352): uncharacterized protein [K04409; EC 2.7.11.1]
* GVI51_M03641 (2891518): uncharacterized protein [K19833; EC 2.7.11.1]
* GVI51_J08085 (2889922): uncharacterized protein [K11238]
* STE11 (2886703): STE11 [K11228; EC 2.7.11.25]
* STE50 (2886618): STE50 [K19841]
* GVI51_I03223 (2889179): uncharacterized protein [K11226; EC 2.7.12.2]
* GVI51_J04125 (2889654): uncharacterized protein [K04371; EC 2.7.11.24]
* GVI51_K04015 (2890046): uncharacterized protein [K04371; EC 2.7.11.24]
* GVI51_J03091 (2889733): uncharacterized protein [K19806; EC 3.1.3.48]
* GVI51_L02629 (2890866): uncharacterized protein [K19806; EC 3.1.3.48]
* GVI51_G01177 (2888054): uncharacterized protein [K11240; EC 3.1.3.48]
* GVI51_H01903 (2888874): uncharacterized protein [K11215]
* STE12 (2891169): STE12 [K11215]
* GVI51_F05841 (2887697): uncharacterized protein [K12412]
* MCM1 (2889399): MCM1 [K12412]
* GVI51_B00825 (2886691): uncharacterized protein [K11243]
* GVI51_I05929 (2889376): uncharacterized protein [K06652]
* GVI51_I05621 (2889222): uncharacterized protein [K06650]
* GVI51_H07447 (2888771): uncharacterized protein [K04563; EC 2.7.11.22]
* SLG1 (2887711): SLG1 [K11244]
* GVI51_G00715 (2888169): uncharacterized protein [K11245]
* GVI51_J00143 (2889887): uncharacterized protein [K11245]
* ROM2 (2888003): ROM2 [K19842]
* GVI51_J04587 (2889454): uncharacterized protein [K19843]
* STT4 (2887144): STT4 [K00888; EC 2.7.1.67]
* GVI51_F04961 (2887930): uncharacterized protein [K00889; EC 2.7.1.68]
* RHO1 (2888920): RHO1 [K04513]
* BEM2 (2889132): BEM2 [K19844]
* SAC7 (2891185): SAC7 [K19845]
* BNR1 (2888896): BNR1 [K17971]
* GVI51_M09317 (2891315): uncharacterized protein [K02677; EC 2.7.11.13]
